MapMan bin: Cell wall organisation > hemicellulose > xyloglucan > modification and degradation > 1,2-alpha-fucosidase
Species: Oryza brachyantha
Database: MapMan bin assignment (PLAZA 5.0)
Identifier: 21.2.1.2.3
Parent bin: Cell wall organisation > hemicellulose > xyloglucan > modification and degradation

Genes assigned to this bin (2):
- LOC102705105 (alpha-L-fucosidase 2-like)
- LOC102718678 (alpha-L-fucosidase 2-like)
